Pathway: Vancomycin resistance - Phyllobacterium sp. 628
KEGG pathway phyl01502
Organism: Phyllobacterium sp. 628 (Prokaryotes > Bacteria > Alphaproteobacteria > Phyllobacterium)
Derived from the reference map by orthology, which does not show that the pathway is active here.
Class: Human Diseases > Drug resistance: antimicrobial

Vancomycin (VCM) is a glycopeptide antibiotic agent that inhibits the synthesis of peptidolgycan in the production of bacterial cell walls. It is active in most Gram-positive bacteria and acts by binding to the D-Ala-D-Ala C-terminus of pentapeptide, thus blocking the addition of subunits to the peptidoglycan backbone. The resistance to VCM was first described among enterococci in the late 1980s in Europe. Subsequently, vancomycin-resistant enteococci (VRE) have been observed in many countries. The genes encoding resistance are carried on plasmids that can tranfer themselves from cell to cell and on tranponsons that can jump from plamids to the chromosome. Up to now, at least six resistance operon types are characterized, namely VanA, VanB, VanC, VanD, VanE and VanG. The VanA and VanB operons are detected on plasmids or in the chromosome, whereas the rest are found in the chromosome. In addition, Streptomyces, which is non-pathogenic, non-glycopeptide-producing actinomycete, also shows high-level resistance to VCM. In Streptomyces, novel genes (vanK and vanJ) are characterized with no counterparts found in the resistance clusters of pathogenic bacteria. The expression of vancomycin resistance pathway is induced by the VanS-VanR two component system, and D-Ala-D-Lac or D-Ala-D-Ser dipsipeptides are formed in place of D-Ala-D-Ala dipeptide. Thus, VCM cannot bind to pentadepsipeptide[D-Lac] or pentadepsipeptide[D-Ser]. The D-Ala-D-Lac variation shows high levels of resistance to VCM, especially in VanA type, wheras the D-Ala-D-Ser variation shows low levels of resistance. The modified pepidoglycan can interact with cross-linking enzymes (PBPs), thus cell wall is successfully formed.

Genes:
* HB779_18470: phospho-N-acetylmuramoyl-pentapeptide-transferase [K01000; EC 2.7.8.13]
* alr (HB779_11830): alanine racemase [K01775; EC 5.1.1.1]
* HB779_08110: D-alanine--D-alanine ligase [K01921; EC 6.3.2.4]
* HB779_18440: D-alanine--D-alanine ligase [K01921; EC 6.3.2.4]
* HB779_18475: UDP-N-acetylmuramoylalanyl-D-glutamyl-2,6-diaminopimelate--D-alanyl-D-alanine ligase [K01929; EC 6.3.2.10]
* murG (HB779_18455): undecaprenyldiphospho-muramoylpentapeptide beta-N-acetylglucosaminyltransferase [K02563; EC 2.4.1.227]
